# Acarbose and validamycin biosynthesis - Pseudarthrobacter quantipunctorum
KEGG pathway pqa00525
Organism: Pseudarthrobacter quantipunctorum (Prokaryotes > Bacteria > Actinomycetota > Pseudarthrobacter)
Projected from a reference pathway through KEGG orthologs, so not all of it need apply to this organism.
Only part of this genome's gene assignments is listed here.
Class: Metabolism > Biosynthesis of other secondary metabolites

Reactions:
- D-Glucose 1-phosphate => dTDP-glucose. dTTP + D-Glucose 1-phosphate <=> Diphosphate + dTDP-glucose (R02328, EC 2.7.7.24). Catalysed by glucose-1-phosphate thymidylyltransferase: rfbA (WHH00_06390).
- dTDP-glucose => dTDP-4-oxo-6-deoxy-D-glucose. dTDP-glucose <=> dTDP-4-oxo-6-deoxy-D-glucose + H2O (R06513, EC 4.2.1.46). Catalysed by dTDP-glucose 4,6-dehydratase: rfbB (WHH00_06385).
